MapMan bin: RNA processing > RNA surveillance > mRNA deadenylation-dependent decay > exoribonuclease (XRN4)
Species: Avicennia marina
Database: MapMan bin assignment (PLAZA 5.0)
Identifier: 16.4.2.3
Parent bin: RNA processing > RNA surveillance > mRNA deadenylation-dependent decay

Genes assigned to this bin (2):
- MSTRG.28012
- MSTRG.26945
